# Penicillin and cephalosporin biosynthesis - Microcoleus vaginatus
KEGG pathway mvag00311
Organism: Microcoleus vaginatus (Prokaryotes > Bacteria > Cyanobacteriota > Microcoleus)
The steps and any description are KEGG's general ones. This genome's genes are matched to them by orthology.
Class: Metabolism > Biosynthesis of other secondary metabolites

Reactions
Isopenicillin N <=> Penicillin N (R04147, EC 5.1.1.17). Catalysed by isopenicillin-N epimerase: D0A34_08910.
Penicillin => Penicilloic acid. Penicillin + H2O <=> Penicilloic acid (R06363, EC 3.5.2.6). Catalysed by beta-lactamase class A: D0A34_18050, D0A34_20615, D0A34_09535, D0A34_12810.
